Pathway: Purine metabolism - Thermaerobacillus caldiproteolyticus
KEGG pathway acai00230
Organism: Thermaerobacillus caldiproteolyticus (Prokaryotes > Bacteria > Bacilli > Thermaerobacillus)
The steps and any description are KEGG's general ones. This genome's genes are matched to them by orthology.
Class: Metabolism > Nucleotide metabolism

## De novo purine biosynthesis, PRPP + glutamine => IMP (module M00048, complete in this genome)
1. 5-Phospho-alpha-D-ribose 1-diphosphate + L-Glutamine => 5-Phosphoribosylamine. 5-Phosphoribosylamine + Diphosphate + L-Glutamate <=> L-Glutamine + 5-Phospho-alpha-D-ribose 1-diphosphate + H2O (R01072, EC 2.4.2.14). Catalysed by amidophosphoribosyltransferase: ISX45_17380.
2. 5-Phosphoribosylamine => 5'-Phosphoribosylglycinamide. ATP + 5-Phosphoribosylamine + Glycine <=> ADP + Orthophosphate + 5'-Phosphoribosylglycinamide (R04144, EC 6.3.4.13). Catalysed by phosphoribosylamine---glycine ligase: purD (ISX45_17400).
3. 5'-Phosphoribosylglycinamide => 5'-Phosphoribosyl-N-formylglycinamide. 10-Formyltetrahydrofolate + 5'-Phosphoribosylglycinamide <=> Tetrahydrofolate + 5'-Phosphoribosyl-N-formylglycinamide (R04325, EC 2.1.2.2). Catalysed by phosphoribosylglycinamide formyltransferase 1: purN (ISX45_17390).
4. 5'-Phosphoribosyl-N-formylglycinamide => 2-(Formamido)-N1-(5'-phosphoribosyl)acetamidine. ATP + 5'-Phosphoribosyl-N-formylglycinamide + L-Glutamine + H2O <=> ADP + Orthophosphate + 2-(Formamido)-N1-(5'-phosphoribosyl)acetamidine + L-Glutamate (R04463, EC 6.3.5.3). Catalysed by phosphoribosylformylglycinamidine synthase subunit PurS: purS (ISX45_17365); phosphoribosylformylglycinamidine synthase subunit PurQ / glutaminase: purQ (ISX45_17370); phosphoribosylformylglycinamidine synthase subunit PurL: purL (ISX45_17375).
5. 2-(Formamido)-N1-(5'-phosphoribosyl)acetamidine => Aminoimidazole ribotide. ATP + 2-(Formamido)-N1-(5'-phosphoribosyl)acetamidine <=> ADP + Orthophosphate + Aminoimidazole ribotide (R04208, EC 6.3.3.1). Catalysed by phosphoribosylformylglycinamidine cyclo-ligase: ISX45_17385.
6. Aminoimidazole ribotide => 5-Carboxyamino-1-(5-phospho-D-ribosyl)imidazole. ATP + Aminoimidazole ribotide + HCO3- <=> ADP + Orthophosphate + 5-Carboxyamino-1-(5-phospho-D-ribosyl)imidazole (R07404, EC 6.3.4.18). Catalysed by 5-(carboxyamino)imidazole ribonucleotide synthase: purK (ISX45_17350).
7. 5-Carboxyamino-1-(5-phospho-D-ribosyl)imidazole <=> 1-(5-Phospho-D-ribosyl)-5-amino-4-imidazolecarboxylate (R07405, EC 5.4.99.18). Catalysed by 5-(carboxyamino)imidazole ribonucleotide mutase: purE (ISX45_17345).
8. 1-(5-Phospho-D-ribosyl)-5-amino-4-imidazolecarboxylate <=> 1-(5'-Phosphoribosyl)-5-amino-4-(N-succinocarboxamide)-imidazole. ATP + 1-(5-Phospho-D-ribosyl)-5-amino-4-imidazolecarboxylate + L-Aspartate <=> ADP + Orthophosphate + 1-(5'-Phosphoribosyl)-5-amino-4-(N-succinocarboxamide)-imidazole (R04591, EC 6.3.2.6). Catalysed by phosphoribosylaminoimidazole-succinocarboxamide synthase: ISX45_17360.
9. 1-(5'-Phosphoribosyl)-5-amino-4-(N-succinocarboxamide)-imidazole <=> 1-(5'-Phosphoribosyl)-5-amino-4-imidazolecarboxamide. 1-(5'-Phosphoribosyl)-5-amino-4-(N-succinocarboxamide)-imidazole <=> Fumarate + 1-(5'-Phosphoribosyl)-5-amino-4-imidazolecarboxamide (R04559, EC 4.3.2.2). Catalysed by adenylosuccinate lyase: purB (ISX45_17355).
10. 1-(5'-Phosphoribosyl)-5-amino-4-imidazolecarboxamide => 1-(5'-Phosphoribosyl)-5-formamido-4-imidazolecarboxamide. 10-Formyltetrahydrofolate + 1-(5'-Phosphoribosyl)-5-amino-4-imidazolecarboxamide <=> Tetrahydrofolate + 1-(5'-Phosphoribosyl)-5-formamido-4-imidazolecarboxamide (R04560, EC 2.1.2.3). Catalysed by phosphoribosylaminoimidazolecarboxamide formyltransferase / IMP cyclohydrolase: purH (ISX45_17395).
11. 1-(5'-Phosphoribosyl)-5-formamido-4-imidazolecarboxamide <=> IMP. IMP + H2O <=> 1-(5'-Phosphoribosyl)-5-formamido-4-imidazolecarboxamide (R01127, EC 3.5.4.10). Catalysed by phosphoribosylaminoimidazolecarboxamide formyltransferase / IMP cyclohydrolase: purH.

## Guanine ribonucleotide biosynthesis, IMP => GDP,GTP (module M00050, complete in this genome)
1. IMP => Xanthosine 5'-phosphate. IMP + NAD+ + H2O <=> Xanthosine 5'-phosphate + NADH + H+ (R01130, EC 1.1.1.205). Catalysed by IMP dehydrogenase: guaB (ISX45_15690).
2. Xanthosine 5'-phosphate => GMP. ATP + Xanthosine 5'-phosphate + Ammonia <=> AMP + Diphosphate + GMP (R01230, EC 6.3.5.2). Catalysed by GMP synthase (glutamine-hydrolysing): guaA (ISX45_17310). Alternatively: ATP + Xanthosine 5'-phosphate + L-Glutamine + H2O <=> AMP + Diphosphate + GMP + L-Glutamate (R01231, EC 6.3.5.2). Catalysed by GMP synthase (glutamine-hydrolysing): guaA.
3. GMP <=> GDP. ATP + GMP <=> ADP + GDP (R00332, EC 2.7.4.8). Catalysed by guanylate kinase: gmk (ISX45_03095).
4. GDP <=> GTP. ATP + GDP <=> ADP + GTP (R00330, EC 2.7.4.6). Catalysed by nucleoside-diphosphate kinase: ndk (ISX45_09025).

## Adenine ribonucleotide biosynthesis, IMP => ADP,ATP (module M00049, complete in this genome)
1. IMP => N6-(1,2-Dicarboxyethyl)-AMP. GTP + IMP + L-Aspartate <=> GDP + Orthophosphate + N6-(1,2-Dicarboxyethyl)-AMP (R01135, EC 6.3.4.4). Catalysed by adenylosuccinate synthase: ISX45_15505.
2. N6-(1,2-Dicarboxyethyl)-AMP => AMP. N6-(1,2-Dicarboxyethyl)-AMP <=> Fumarate + AMP (R01083, EC 4.3.2.2). Catalysed by adenylosuccinate lyase: purB.
3. AMP <=> ADP. ATP + AMP <=> 2 ADP (R00127, EC 2.7.4.3). Catalysed by adenylate kinase: ISX45_16425.
4. ADP <=> ATP. ATP + NDP <=> ADP + Nucleoside triphosphate (R00331, EC 2.7.4.6). Catalysed by nucleoside-diphosphate kinase: ndk.

## Deoxyribonucleotide biosynthesis, ADP/GDP/CDP/UDP => dATP/dGTP/dCTP/dUTP (module M00053, complete in this genome)
1. ADP => dADP. dADP + Thioredoxin disulfide + H2O <=> Thioredoxin + ADP (R02017, EC 1.17.4.1). Catalysed by ribonucleoside-diphosphate reductase alpha chain: ISX45_00360, ISX45_10185, ISX45_10205; ribonucleoside-diphosphate reductase beta chain: ISX45_00355.
2. dADP <=> dATP. ATP + dADP <=> ADP + dATP (R01137, EC 2.7.4.6). Catalysed by nucleoside-diphosphate kinase: ndk.
3. New starting compound: GDP => dGDP. dGDP + Thioredoxin disulfide + H2O <=> GDP + Thioredoxin (R02019, EC 1.17.4.1). Catalysed by ribonucleoside-diphosphate reductase alpha chain: ISX45_00360, ISX45_10185, ISX45_10205; ribonucleoside-diphosphate reductase beta chain: ISX45_00355.
4. dGDP <=> dGTP. ATP + dGDP <=> ADP + dGTP (R01857, EC 2.7.4.6). Catalysed by nucleoside-diphosphate kinase: ndk.
5. New starting compound: CDP => dCDP. dCDP + Thioredoxin disulfide + H2O <=> Thioredoxin + CDP (R02024, EC 1.17.4.1). Catalysed by ribonucleoside-diphosphate reductase alpha chain: ISX45_00360, ISX45_10185, ISX45_10205; ribonucleoside-diphosphate reductase beta chain: ISX45_00355.
6. dCDP => dCTP. ATP + dCDP <=> ADP + dCTP (R02326, EC 2.7.4.6). Catalysed by nucleoside-diphosphate kinase: ndk.
7. New starting compound: UDP => dUDP. dUDP + Thioredoxin disulfide + H2O <=> Thioredoxin + UDP (R02018, EC 1.17.4.1). Catalysed by ribonucleoside-diphosphate reductase alpha chain: ISX45_00360, ISX45_10185, ISX45_10205; ribonucleoside-diphosphate reductase beta chain: ISX45_00355.
8. dUDP => dUTP. ATP + dUDP <=> ADP + dUTP (R02331, EC 2.7.4.6). Catalysed by nucleoside-diphosphate kinase: ndk.

## Adenine ribonucleotide degradation, AMP => Urate (module M00958, partly present)
1. AMP => IMP. Reaction R00181. No gene is listed for this step.
2. IMP => Inosine. IMP + H2O <=> Inosine + Orthophosphate (R01126, EC 3.1.3.5). Catalysed by 5'-nucleotidase: ISX45_05880, ISX45_13335.
3. From the substrate of step 1: AMP => Adenosine. AMP + H2O <=> Adenosine + Orthophosphate (R00183, EC 3.1.3.5). Catalysed by 5'-nucleotidase: ISX45_05880, ISX45_13335.
4. Adenosine => Inosine. Adenosine + H2O <=> Inosine + Ammonia (R01560, EC 3.5.4.4). Catalysed by purine-nucleoside/S-methyl-5'-thioadenosine phosphorylase / adenosine deaminase: pgeF (ISX45_02950).
5. Inosine <=> Hypoxanthine. Inosine + Orthophosphate <=> Hypoxanthine + alpha-D-Ribose 1-phosphate (R01863, EC 2.4.2.1). Catalysed by purine-nucleoside phosphorylase: ISX45_09605; purine-nucleoside phosphorylase: deoD (ISX45_07180); purine-nucleoside/S-methyl-5'-thioadenosine phosphorylase / adenosine deaminase: pgeF.
6. Hypoxanthine => Xanthine. Reaction R01768 or R01769. No gene is listed for this step.
7. Xanthine => Urate. Reaction R02103 or R02107. No gene is listed for this step.

## Guanine ribonucleotide degradation, GMP => Urate (module M00959, partly present)
1. GMP => Guanosine. GMP + H2O <=> Guanosine + Orthophosphate (R01227, EC 3.1.3.5). Catalysed by 5'-nucleotidase: ISX45_05880, ISX45_13335.
2. Guanosine <=> Guanine. Guanosine + Orthophosphate <=> Guanine + alpha-D-Ribose 1-phosphate (R02147, EC 2.4.2.1). Catalysed by purine-nucleoside phosphorylase: ISX45_09605; purine-nucleoside phosphorylase: deoD; purine-nucleoside/S-methyl-5'-thioadenosine phosphorylase / adenosine deaminase: pgeF.
3. Guanine => Xanthine. Reaction R01676. No gene is listed for this step.
4. Xanthine => Urate. Reaction R02103 or R02107. No gene is listed for this step.

## Further reactions
  D-Ribose 5-phosphate => 5-Phospho-alpha-D-ribose 1-diphosphate. ATP + D-Ribose 5-phosphate <=> AMP + 5-Phospho-alpha-D-ribose 1-diphosphate (R01049, EC 2.7.6.1). Catalysed by ribose-phosphate pyrophosphokinase: ISX45_15925.
  1-(5'-Phosphoribosyl)-5-amino-4-imidazolecarboxamide <=> 5-Amino-4-imidazolecarboxyamide. 1-(5'-Phosphoribosyl)-5-amino-4-imidazolecarboxamide + Diphosphate <=> 5-Amino-4-imidazolecarboxyamide + 5-Phospho-alpha-D-ribose 1-diphosphate (R04378, EC 2.4.2.7). Catalysed by adenine phosphoribosyltransferase: ISX45_11140.
  Adenine => Hypoxanthine. Adenine + H2O <=> Hypoxanthine + Ammonia (R01244, EC 3.5.4.2). Catalysed by adenine deaminase: ade (ISX45_00745), ISX45_17410.
  Hypoxanthine => IMP. IMP + Diphosphate <=> Hypoxanthine + 5-Phospho-alpha-D-ribose 1-diphosphate (R01132, EC 2.4.2.8). Catalysed by hypoxanthine phosphoribosyltransferase: hpt (ISX45_16020).
  Adenine <=> Deoxyadenosine. Deoxyadenosine + Orthophosphate <=> Adenine + 2-Deoxy-D-ribose 1-phosphate (R02557, EC 2.4.2.1). Catalysed by purine-nucleoside phosphorylase: ISX45_09605; purine-nucleoside phosphorylase: deoD.
  Deoxyadenosine => dAMP. ATP + Deoxyadenosine <=> ADP + dAMP (R02089, EC 2.7.1.76). Catalysed by deoxyadenosine/deoxycytidine kinase: ISX45_15720.
  dAMP <=> dADP. ATP + dAMP <=> ADP + dADP (R01547, EC 2.7.4.3). Catalysed by adenylate kinase: ISX45_16425.
  dAMP <=> Deoxyadenosine. dAMP + H2O <=> Deoxyadenosine + Orthophosphate (R02088, EC 3.1.3.5). Catalysed by 5'-nucleotidase: ISX45_05880, ISX45_13335.
  Deoxyinosine <=> Hypoxanthine. Deoxyinosine + Orthophosphate <=> Hypoxanthine + 2-Deoxy-D-ribose 1-phosphate (R02748, EC 2.4.2.1). Catalysed by purine-nucleoside phosphorylase: ISX45_09605; purine-nucleoside phosphorylase: deoD.
  AMP <=> Adenine. AMP + Diphosphate <=> Adenine + 5-Phospho-alpha-D-ribose 1-diphosphate (R00190, EC 2.4.2.7). Catalysed by adenine phosphoribosyltransferase: ISX45_11140.
  Adenosine <=> Adenine. Adenosine + Orthophosphate <=> Adenine + alpha-D-Ribose 1-phosphate (R01561, EC 2.4.2.1). Catalysed by purine-nucleoside phosphorylase: ISX45_09605; purine-nucleoside phosphorylase: deoD; purine-nucleoside/S-methyl-5'-thioadenosine phosphorylase / adenosine deaminase: pgeF.
  Xanthine => Xanthosine 5'-phosphate. Xanthosine 5'-phosphate + Diphosphate <=> Xanthine + 5-Phospho-alpha-D-ribose 1-diphosphate (R02142, EC 2.4.2.22, 2.4.2.8). Catalysed by hypoxanthine phosphoribosyltransferase: hpt; xanthine phosphoribosyltransferase: ISX45_07400.
  Xanthosine 5'-phosphate => Xanthosine. Xanthosine 5'-phosphate + H2O <=> Xanthosine + Orthophosphate (R02719, EC 3.1.3.5). Catalysed by 5'-nucleotidase: ISX45_05880, ISX45_13335.
  Xanthosine <=> Xanthine. Xanthosine + Orthophosphate <=> Xanthine + alpha-D-Ribose 1-phosphate (R02297, EC 2.4.2.1). Catalysed by purine-nucleoside phosphorylase: ISX45_09605; purine-nucleoside phosphorylase: deoD.
  Guanine => GMP. GMP + Diphosphate <=> Guanine + 5-Phospho-alpha-D-ribose 1-diphosphate (R01229, EC 2.4.2.22, 2.4.2.8). Catalysed by hypoxanthine phosphoribosyltransferase: hpt; xanthine phosphoribosyltransferase: ISX45_07400.
  dGTP => dGMP. dGTP + H2O <=> dGMP + Diphosphate (R01855, EC 3.6.1.-). Catalysed by XTP/dITP diphosphohydrolase: ISX45_11570.
  dGMP <=> Deoxyguanosine. dGMP + H2O <=> Deoxyguanosine + Orthophosphate (R01968, EC 3.1.3.5). Catalysed by 5'-nucleotidase: ISX45_05880, ISX45_13335.
  Deoxyguanosine <=> dGMP. ATP + Deoxyguanosine <=> ADP + dGMP (R01967, EC 2.7.1.113). Catalysed by deoxyguanosine kinase: ISX45_15725.
  dGMP <=> dGDP. ATP + dGMP <=> ADP + dGDP (R02090, EC 2.7.4.8). Catalysed by guanylate kinase: gmk.
  N6-Succino-2-amino-2'-deoxyadenylate => dZMP. N6-Succino-2-amino-2'-deoxyadenylate <=> dZMP + Fumarate (R12851, EC 4.3.2.2). Catalysed by adenylosuccinate lyase: purB.
  dZMP => dZDP. dZMP + ATP <=> dZDP + ADP (R12852, EC 2.7.4.8). Catalysed by guanylate kinase: gmk.
  dZDP => dZTP. dZDP + ATP <=> dZTP + ADP (R12853, EC 2.7.4.6). Catalysed by nucleoside-diphosphate kinase: ndk.
  Deoxyguanosine <=> Guanine. Deoxyguanosine + Orthophosphate <=> Guanine + 2-Deoxy-D-ribose 1-phosphate (R01969, EC 2.4.2.1). Catalysed by purine-nucleoside phosphorylase: ISX45_09605; purine-nucleoside phosphorylase: deoD.
  GTP => Guanosine 3'-diphosphate 5'-triphosphate. ATP + GTP <=> AMP + Guanosine 3'-diphosphate 5'-triphosphate (R00429, EC 2.7.6.5). Catalysed by GTP diphosphokinase / guanosine-3',5'-bis(diphosphate) 3'-diphosphatase: ISX45_11135; GTP pyrophosphokinase: ISX45_01635.
  Guanosine 3'-diphosphate 5'-triphosphate <=> Guanosine 3',5'-bis(diphosphate). Guanosine 3'-diphosphate 5'-triphosphate + H2O <=> Guanosine 3',5'-bis(diphosphate) + Orthophosphate (R03409, EC 3.6.1.11, 3.6.1.40). Catalysed by exopolyphosphatase / guanosine-5'-triphosphate,3'-diphosphate pyrophosphatase: ISX45_02415.
  Guanosine 3',5'-bis(diphosphate) <=> GDP. Guanosine 3',5'-bis(diphosphate) + H2O <=> GDP + Diphosphate (R00336, EC 3.1.7.2). Catalysed by GTP diphosphokinase / guanosine-3',5'-bis(diphosphate) 3'-diphosphatase: ISX45_11135.
  ITP => IDP. ITP + H2O <=> IDP + Orthophosphate (R00719, EC 3.6.1.73). Catalysed by inosine/xanthosine triphosphatase: ISX45_12290.
  IDP <=> ITP. ATP + IDP <=> ADP + ITP (R00722, EC 2.7.4.6). Catalysed by nucleoside-diphosphate kinase: ndk.
  ITP => IMP. ITP + H2O <=> IMP + Diphosphate (R00720, EC 3.6.1.66). Catalysed by XTP/dITP diphosphohydrolase: ISX45_11570.
  ADP-ribose => D-Ribose 5-phosphate. ADP-ribose + H2O <=> AMP + D-Ribose 5-phosphate (R01054, EC 3.6.1.13, 3.6.1.-). Catalysed by ADP-ribose diphosphatase: ISX45_09640.
  alpha-D-Ribose 1-phosphate <=> D-Ribose 5-phosphate (R01057, EC 5.4.2.2, 5.4.2.7). Catalysed by phosphoglucomutase: ISX45_00210; phosphopentomutase: deoB (ISX45_09610).
  XTP => Xanthosine 5'-phosphate. XTP + H2O <=> Xanthosine 5'-phosphate + Diphosphate (R02720, EC 3.6.1.66). Catalysed by XTP/dITP diphosphohydrolase: ISX45_11570.
  dIDP <=> dITP. ATP + dIDP <=> ADP + dITP (R03530, EC 2.7.4.6). Catalysed by nucleoside-diphosphate kinase: ndk.
  dITP => 2'-Deoxyinosine 5'-phosphate. dITP + H2O <=> 2'-Deoxyinosine 5'-phosphate + Diphosphate (R03531, EC 3.6.1.66). Catalysed by XTP/dITP diphosphohydrolase: ISX45_11570.
  2',3'-Cyclic AMP => 3'-AMP. 2',3'-Cyclic AMP + H2O <=> 3'-AMP (R03537, EC 3.1.4.16). Catalysed by 2',3'-cyclic-nucleotide 2'-phosphodiesterase: ISX45_03760.
  2',3'-Cyclic GMP => Guanosine 3'-phosphate. 2',3'-Cyclic GMP + H2O <=> Guanosine 3'-phosphate (R05135, EC 3.1.4.16). Catalysed by 2',3'-cyclic-nucleotide 2'-phosphodiesterase: ISX45_03760.
  Sulfate => Adenylyl sulfate. ATP + Sulfate <=> Diphosphate + Adenylyl sulfate (R00529, EC 2.7.7.4). Catalysed by sulfate adenylyltransferase: sat (ISX45_18085).
  Adenylyl sulfate => 3'-Phosphoadenylyl sulfate. ATP + Adenylyl sulfate <=> ADP + 3'-Phosphoadenylyl sulfate (R00509, EC 2.7.1.25). Catalysed by adenylylsulfate kinase: cysC (ISX45_18080).

## Modules complete in this genome
  De novo purine biosynthesis, PRPP + glutamine => IMP (M00048)
  Adenine ribonucleotide biosynthesis, IMP => ADP,ATP (M00049)
  Guanine ribonucleotide biosynthesis, IMP => GDP,GTP (M00050)
  Deoxyribonucleotide biosynthesis, ADP/GDP/CDP/UDP => dATP/dGTP/dCTP/dUTP (M00053)
  PRPP biosynthesis, ribose-5P => PRPP (M00005)
